Organism: Lysobacter dokdonensis DS-58. Proteins placed by automatic annotation (unreviewed entries).

Sub-pathway: lipid IV(A) from (3R)-3-hydroxytetradecanoyl-[acyl-carrier-protein] and UDP-N-acetyl-alpha-D-glucosamine
Step 1 of 6: acyl-[acyl-carrier-protein]--UDP-N-acetylglucosamine O-acyltransferase (EC 2.3.1.129). Genes: lpxA (LF41_1228, A0A0A2X663)
  a (3R)-hydroxyacyl-[ACP] + UDP-N-acetyl-alpha-D-glucosamine = a UDP-3-O-[(3R)-3-hydroxyacyl]-N-acetyl-alpha-D-glucosamine + holo-[ACP] [RHEA:67812]
Step 2 of 6: UDP-3-O-acyl-N-acetylglucosamine deacetylase (EC 3.5.1.108). Genes: lpxC (LF41_400, A0A0A2WF89)
  a UDP-3-O-[(3R)-3-hydroxyacyl]-N-acetyl-alpha-D-glucosamine + H2O = a UDP-3-O-[(3R)-3-hydroxyacyl]-alpha-D-glucosamine + acetate [RHEA:67816]
Step 4 of 6: UDP-2,3-diacylglucosamine diphosphatase (EC 3.6.1.54). Genes: lpxH (LF41_2510, A0A0A2WLH3)
  UDP-2-N,3-O-bis[(3R)-3-hydroxytetradecanoyl]-alpha-D-glucosamine + H2O = 2-N,3-O-bis[(3R)-3-hydroxytetradecanoyl]-alpha-D-glucosaminyl 1-phosphate + UMP + 2 H(+) [RHEA:25213]
Step 6 of 6: tetraacyldisaccharide 4'-kinase (EC 2.7.1.130). Genes: lpxK (LF41_2937, A0A0A2WGH9)
  a lipid A disaccharide + ATP = a lipid IVA + ADP + H(+) [RHEA:67840]

Pathway: lipid IV(A) biosynthesis (glycolipid biosynthesis) in Lysobacter dokdonensis DS-58.
